# Viral life cycle - HIV-1 - Natronobacterium gregoryi
KEGG pathway nge03250
Organism: Natronobacterium gregoryi (Prokaryotes > Archaea > Methanobacteriota > Natronobacterium)
Projected from a reference pathway through KEGG orthologs, so not all of it need apply to this organism.
Class: Genetic Information Processing > Information processing in viruses

[Genes]
  Natgr_1173: peptidyl-prolyl cis-trans isomerase (rotamase) - cyclophilin family [K03767; EC 5.2.1.8]
  Natgr_1174: peptidyl-prolyl cis-trans isomerase (rotamase) - cyclophilin family [K03767; EC 5.2.1.8]
  Natgr_2316: DNA-directed RNA polymerase, subunit E'' [K15171]
  Natgr_2217: ribosomal protein L24p/L26e, archaeal [K15172]
